A KEGG organism pathway
Organism: Acinetobacter wuhouensis (Prokaryotes > Bacteria > other Gammaproteobacteria > Acinetobacter)
The steps and any description are KEGG's general ones. This genome's genes are matched to them by orthology.

Reaction sequence 1
(1) D-Glucose 1-phosphate => dTDP-glucose. dTTP + D-Glucose 1-phosphate <=> Diphosphate + dTDP-glucose (R02328, EC 2.7.7.24). Catalysed by glucose-1-phosphate thymidylyltransferase: rfbA (BEN71_18455).
(2) dTDP-glucose => dTDP-4-oxo-6-deoxy-D-glucose. dTDP-glucose <=> dTDP-4-oxo-6-deoxy-D-glucose + H2O (R06513, EC 4.2.1.46). Catalysed by dTDP-glucose 4,6-dehydratase: rfbB (BEN71_18465).
(3) dTDP-4-oxo-6-deoxy-D-glucose <=> dTDP-4-dehydro-beta-L-rhamnose (R06514, EC 5.1.3.13). Catalysed by dTDP-4-dehydrorhamnose 3,5-epimerase: rfbC (BEN71_18450).
(4) dTDP-4-dehydro-beta-L-rhamnose => dTDP-L-rhamnose. dTDP-L-rhamnose + NADP+ <=> dTDP-4-dehydro-beta-L-rhamnose + NADPH + H+ (R02777, EC 1.1.1.133). Catalysed by dTDP-4-dehydrorhamnose reductase: BEN71_18460.

Further reactions
  D-Glucose 1-phosphate <=> D-Glucose 6-phosphate (R08639, EC 5.4.2.2). Catalysed by phosphomannomutase / phosphoglucomutase: BEN71_14565.
  1D-myo-Inositol 3-phosphate => myo-Inositol. 1D-myo-Inositol 3-phosphate + H2O <=> myo-Inositol + Orthophosphate (R01187, EC 3.1.3.25). Catalysed by myo-inositol-1(or 4)-monophosphatase: BEN71_16790.

Compounds on the reference map, across all species
D-Glucose; D-Glucose 6-phosphate; D-Glucose 1-phosphate; myo-Inositol; Streptomycin; dTDP-4-dehydro-beta-L-rhamnose; 2,4,6/3,5-Pentahydroxycyclohexanone; dTDP-glucose; Streptidine 6-phosphate; Streptomycin 6-phosphate; 1-Amino-1-deoxy-scyllo-inositol; Dihydrostreptomycin 6-phosphate; 1-Amino-1-deoxy-scyllo-inositol 4-phosphate; 1-Guanidino-1-deoxy-scyllo-inositol 4-phosphate; 1D-1-Guanidino-3-amino-1,3-dideoxy-scyllo-inositol; dTDP-L-rhamnose; dTDP-L-dihydrostreptose; 1D-myo-Inositol 3-phosphate; 1-Guanidino-1-deoxy-scyllo-inositol; 1D-1-Guanidino-1-deoxy-3-dehydro-scyllo-inositol; O-(1->4)-alpha-L-Dihydrostreptosyl-streptidine 6-phosphate; NDP-N-methyl-L-glucosamine; N1-Amidinostreptamine 6-phosphate; dTDP-4-oxo-6-deoxy-D-glucose

Name of this pathway: Streptomycin biosynthesis - Acinetobacter wuhouensis
KEGG pathway awu00521
Class: Metabolism > Biosynthesis of other secondary metabolites

Streptomycin is an aminocyclitol-aminoglycoside antibiotic produced by Streptomyces griseus. Streptomycin consists of aminocyclitol (streptidine), 6-deoxyhexose (streptose), and N-methyl-L-glucosamine moieties, which are formed by independent biosynthetic pathways. All of the moieties are derived from D-glucose. The streptidine moiety is synthesized via myo-inositol, which is then oxidized at C-1 and transaminated to give scyllo-inosamine. After phosphorylation, the compound is transamidinated by arginine. The same procedure is repeated at the C-3 position. The streptose moiety is made from D-glucose via a dTDP-glucose pathway. The exact biosynthetic route for the N-methyl-L-glucosamine moiety is unknown, though the biosynthetic gene cluster have been proposed.

Modules complete in this genome
  dTDP-L-Rha biosynthesis, Glc-1P => dTDP-L-Rha (M00793)

Related pathways
  Polyketide sugar unit biosynthesis
